A KEGG organism pathway
Organism: Pieris brassicae (large cabbage white) (Eukaryotes > Animals > Insects > Lepidoptera)
Derived from the reference map by orthology, which does not show that the pathway is active here.

Reactions:
Phenylpyruvate <=> L-Phenylalanine. L-Phenylalanine + 2-Oxoglutarate <=> Phenylpyruvate + L-Glutamate (R00694, EC 2.6.1.1, 2.6.1.5). Catalysed by tyrosine aminotransferase: Tat (123711672); aspartate aminotransferase, cytoplasmic: Got1 (123708454); aspartate aminotransferase, mitochondrial: Got2 (123707281).
3-(4-Hydroxyphenyl)pyruvate <=> L-Tyrosine. L-Tyrosine + 2-Oxoglutarate <=> 3-(4-Hydroxyphenyl)pyruvate + L-Glutamate (R00734, EC 2.6.1.1, 2.6.1.5). Catalysed by tyrosine aminotransferase: Tat; aspartate aminotransferase, cytoplasmic: Got1; aspartate aminotransferase, mitochondrial: Got2.
L-Phenylalanine => L-Tyrosine. Tetrahydrobiopterin + L-Phenylalanine + Oxygen <=> Dihydrobiopterin + L-Tyrosine + H2O (R01795, EC 1.14.16.1). Catalysed by phenylalanine-4-hydroxylase: 123718886.

This pathway is Phenylalanine, tyrosine and tryptophan biosynthesis - Pieris brassicae (large cabbage white).
KEGG pathway pbx00400
Class: Metabolism > Amino acid metabolism
